Mitochondrial fatty acid beta-oxidation in Callaeas wilsoni

Class: Lipid metabolism. Proteins placed by automatic annotation (unreviewed entries).

Member: long-chain-acyl-CoA dehydrogenase (EC 1.3.8.8). Genes: Acadl (CALWIL_R13383, A0A7L4LEJ0)
  hexanoyl-CoA + oxidized [electron-transfer flavoprotein] + H(+) = (2E)-hexenoyl-CoA + reduced [electron-transfer flavoprotein] [RHEA:43464]
  tetradecanoyl-CoA + oxidized [electron-transfer flavoprotein] + H(+) = (2E)-tetradecenoyl-CoA + reduced [electron-transfer flavoprotein] [RHEA:47316]
  oxidized [electron-transfer flavoprotein] + hexadecanoyl-CoA + H(+) = (2E)-hexadecenoyl-CoA + reduced [electron-transfer flavoprotein] [RHEA:43448]
  dodecanoyl-CoA + oxidized [electron-transfer flavoprotein] + H(+) = (2E)-dodecenoyl-CoA + reduced [electron-transfer flavoprotein] [RHEA:47296]
  decanoyl-CoA + oxidized [electron-transfer flavoprotein] + H(+) = (2E)-decenoyl-CoA + reduced [electron-transfer flavoprotein] [RHEA:48176]
  octanoyl-CoA + oxidized [electron-transfer flavoprotein] + H(+) = (2E)-octenoyl-CoA + reduced [electron-transfer flavoprotein] [RHEA:48180]
  eicosanoyl-CoA + oxidized [electron-transfer flavoprotein] + H(+) = (2E)-eicosenoyl-CoA + reduced [electron-transfer flavoprotein] [RHEA:47236]
  oxidized [electron-transfer flavoprotein] + (9Z)-octadecenoyl-CoA + H(+) = (2E,9Z)-octadecadienoyl-CoA + reduced [electron-transfer flavoprotein] [RHEA:47300]
  a long-chain 2,3-saturated fatty acyl-CoA + oxidized [electron-transfer flavoprotein] + H(+) = a long-chain (2E)-enoyl-CoA + reduced [electron-transfer flavoprotein] [RHEA:17721]
  octadecanoyl-CoA + oxidized [electron-transfer flavoprotein] + H(+) = (2E)-octadecenoyl-CoA + reduced [electron-transfer flavoprotein] [RHEA:47240]
  (5Z)-tetradecenoyl-CoA + oxidized [electron-transfer flavoprotein] + H(+) = (2E,5Z)-tetradecadienoyl-CoA + reduced [electron-transfer flavoprotein] [RHEA:47448]
  docosanoyl-CoA + oxidized [electron-transfer flavoprotein] + H(+) = (2E)-docosenoyl-CoA + reduced [electron-transfer flavoprotein] [RHEA:47228]
  tetracosanoyl-CoA + oxidized [electron-transfer flavoprotein] + H(+) = (2E)-tetracosenoyl-CoA + reduced [electron-transfer flavoprotein] [RHEA:47232]
